Pathway: Glycerolipid metabolism - Candidatus Nitrosocosmicus oleophilus
KEGG pathway taa00561
Organism: Candidatus Nitrosocosmicus oleophilus (Prokaryotes > Archaea > Nitrososphaerota > Nitrosocosmicus)
Genes are placed on KEGG's reference pathway by orthology. The organism may not use every step.
Class: Metabolism > Lipid metabolism

Reactions
D-Glycerate => 2-Phospho-D-glycerate. D-Glycerate + ATP <=> 2-Phospho-D-glycerate + ADP (R08572, EC 2.7.1.165). Catalysed by glycerate 2-kinase: ttuD (NMY3_02325).
Glycerol <=> D-Glyceraldehyde. Glycerol + NADP+ <=> D-Glyceraldehyde + NADPH + H+ (R01041, EC 1.1.1.2). Catalysed by alcohol dehydrogenase (NADP+): yahK (NMY3_03483).

Compounds on the reference map, across all species
UDP-glucose; Acyl-CoA; sn-Glycerol 3-phosphate; D-Glucose 1-phosphate; Glycerone phosphate; Glycerol; Fatty acid; Acyl-[acyl-carrier protein]; Glycerone; 3-Phospho-D-glycerate; D-Glycerate; Phosphatidate; Triacylglycerol; D-Glyceraldehyde; 2-Phospho-D-glycerate; 1,2-Diacyl-sn-glycerol; 1-Acyl-sn-glycerol 3-phosphate; 3-Hydroxypropanal; 1-Acylglycerol; Acyl phosphate; Propane-1,3-diol; 1,2-Diacyl-3-beta-D-galactosyl-sn-glycerol; 3-D-Glucosyl-1,2-diacylglycerol; 2-Acyl-3-O-(beta-D-galactosyl)-sn-glycerol; 1,2-Diacyl-3-[3-(alpha-D-N-acetylneuraminyl)-beta-D-galactosyl]-sn-glycerol; 3-beta-D-Galactosyl-sn-glycerol; Digalactosyl-diacylglycerol; Acyl1-monogalactosyl-diacylglycerol; Diglucosyldiacylglycerol; Glycerophosphoglycoglycerolipid; Lipoteichoic acid; 1,2-Diacyl-3-alpha-D-glucosyl-sn-glycerol; alpha-Kojibiosyldiacylglycerol; UDP-6-sulfoquinovose; Sulfoquinovosyldiacylglycerol; Glycerophosphoglycoglycerolipid; Lipoteichoic acid; 1,2-Diacyl-3-O-[beta-D-galactosyl-(1->6)-beta-D-galactosyl]-sn-glycerol

Related pathways
Glycolysis / Gluconeogenesis; Fatty acid degradation; Glycerophospholipid metabolism
